Lipid A biosynthesis in Maribius THAF1

Genome GCF_009363795.1 (Alphaproteobacteria); 9 of 9 orthologous groups present.

- LpxA, Acyl-[acyl carrier protein]--UDP-N-acetylglucosamine O-acyltransferase (COG1043; EC 2.3.1.129): FIU81_RS09155 (WP_124111834.1, 265 aa)
  a (3R)-hydroxyacyl-[ACP] + UDP-N-acetyl-alpha-D-glucosamine = a UDP-3-O-[(3R)-3-hydroxyacyl]-N-acetyl-alpha-D-glucosamine + holo-[ACP]
- LpxC, UDP-3-O-acyl-N-acetylglucosamine deacetylase (COG0774; EC 3.5.1.108): FIU81_RS11075 (WP_124112092.1, 307 aa)
  a UDP-3-O-[(3R)-3-hydroxyacyl]-N-acetyl-alpha-D-glucosamine + H2O = a UDP-3-O-[(3R)-3-hydroxyacyl]-alpha-D-glucosamine + acetate
- LpxD, UDP-3-O-[3-hydroxymyristoyl] glucosamine N-acyltransferase (COG1044; EC 2.3.1.191): FIU81_RS07570 (WP_124112975.1, 362 aa)
  a UDP-3-O-[(3R)-3-hydroxyacyl]-alpha-D-glucosamine + a (3R)-hydroxyacyl-[ACP] = a UDP-2-N,3-O-bis[(3R)-3-hydroxyacyl]-alpha-D-glucosamine + holo-[ACP] + H(+)
- LpxB, Lipid A disaccharide synthetase (COG0763; EC 2.4.1.182): FIU81_RS09145 (WP_254696055.1, 364 aa)
  a lipid X + a UDP-2-N,3-O-bis[(3R)-3-hydroxyacyl]-alpha-D-glucosamine = a lipid A disaccharide + UDP + H(+)
- LpxK, Tetraacyldisaccharide-1-P 4'-kinase (Lipid A 4'-kinase) (COG1663; EC 2.7.1.130): FIU81_RS14880 (WP_124110301.1, 329 aa)
  a lipid A disaccharide + ATP = a lipid IVA + ADP + H(+)
- KdsA, 3-deoxy-D-manno-octulosonic acid (KDO) 8-phosphate synthase (COG2877; EC 2.5.1.55): FIU81_RS09365 (WP_124111795.1, 272 aa)
  D-arabinose 5-phosphate + phosphoenolpyruvate + H2O = 3-deoxy-alpha-D-manno-2-octulosonate-8-phosphate + phosphate
- KdsB, CMP-2-keto-3-deoxyoctulosonic acid synthetase (COG1212; EC 2.7.7.38): FIU81_RS09370 (WP_124111794.1, 262 aa)
  3-deoxy-alpha-D-manno-oct-2-ulosonate + CTP = CMP-3-deoxy-beta-D-manno-octulosonate + diphosphate
- KdtA, 3-deoxy-D-manno-octulosonic-acid transferase (COG1519; EC 2.4.99.12;EC 2.4.99.13): FIU81_RS09415 (WP_124111786.1, 405 aa), FIU81_RS14875 (WP_124110302.1, 378 aa)
  a lipid IVA + CMP-3-deoxy-beta-D-manno-octulosonate = an alpha-Kdo-(2->6)-lipid IVA + CMP + H(+); an alpha-Kdo-(2->6)-lipid IVA + CMP-3-deoxy-beta-D-manno-octulosonate = an alpha-Kdo-(2->4)-alpha-Kdo-(2->6)-lipid IVA + CMP + H(+)
- LpxP, Palmitoleoyl-ACP: Kdo2-lipid-IV acyltransferase (COG1560; EC 2.3.1.242): FIU81_RS09700 (WP_254695887.1, 300 aa)
  (9Z)-hexadecenoyl-[ACP] + alpha-Kdo-(2->4)-alpha-Kdo-(2->6)-lipid IVA (E. coli) = (9Z)-hexadecenoyl-(Kdo)2-lipid IVA (E. coli) + holo-[ACP]
